N-acetylmuramate degradation in Streptomyces variegatus

Class: Amino-sugar metabolism. Proteins placed by automatic annotation (unreviewed entries).

Member: N-acetylmuramic acid 6-phosphate etherase (EC 4.2.1.126). Genes: murQ (UK15_13760, A0A0M2GLR0)
  N-acetyl-D-muramate 6-phosphate + H2O = N-acetyl-D-glucosamine 6-phosphate + (R)-lactate [RHEA:26410]
